Glycolate biosynthesis in Ciceribacter lividus

Class: Organic acid metabolism. Proteins placed by automatic annotation (unreviewed entries).

Sub-pathway: glycolate from 2-phosphoglycolate
Step 1 of 1: phosphoglycolate phosphatase (EC 3.1.3.18). Genes: DFR48_101511 (A0A6I7HWR5)
  2-phosphoglycolate + H2O = glycolate + phosphate [RHEA:14369]
